L-methionine biosynthesis via salvage pathway in Corallococcus macrosporus DSM 14697

Class: Amino-acid biosynthesis. Proteins placed by automatic annotation (unreviewed entries).

Sub-pathway: S-methyl-5-thio-alpha-D-ribose 1-phosphate from S-methyl-5'-thioadenosine (phosphorylase route)
Step 1 of 1: S-methyl-5'-thioadenosine phosphorylase (EC 2.4.2.28). Genes: mtnP (MYMAC_006114, A0A250K3B5)
  S-methyl-5'-thioadenosine + phosphate = 5-(methylsulfanyl)-alpha-D-ribose 1-phosphate + adenine [RHEA:11852]

Sub-pathway: L-methionine from S-methyl-5-thio-alpha-D-ribose 1-phosphate
Step 1 of 6: S-methyl-5-thioribose-1-phosphate isomerase (EC 5.3.1.23). Genes: mtnA (MYMAC_006113, A0A250K3Y2)
  5-(methylsulfanyl)-alpha-D-ribose 1-phosphate = 5-(methylsulfanyl)-D-ribulose 1-phosphate [RHEA:19989]
